Protein lipoylation via endogenous pathway in Lachancea mirantina

Class: Protein modification. Proteins placed by automatic annotation (unreviewed entries).

Sub-pathway: protein N(6)-(lipoyl)lysine from octanoyl-[acyl-carrier-protein]
Step 1 of 2: lipoyl(octanoyl) transferase (EC 2.3.1.181). Genes: LAMI_0H18910G (A0A1G4KJX2)
  octanoyl-[ACP] + L-lysyl-[protein] = N(6)-octanoyl-L-lysyl-[protein] + holo-[ACP] + H(+) [RHEA:17665]
Step 2 of 2: lipoyl synthase (EC 2.8.1.8). Genes: LAMI_0C09912G (A0A1G4J5S7)
  [[Fe-S] cluster scaffold protein carrying a second [4Fe-4S](2+) cluster] + N(6)-octanoyl-L-lysyl-[protein] + 2 oxidized [2Fe-2S]-[ferredoxin] + 2 S-adenosyl-L-methionine + 4 H(+) = [[Fe-S] cluster scaffold protein] + N(6)-[(R)-dihydrolipoyl]-L-lysyl-[protein] + 4 Fe(3+) + 2 hydrogen sulfide + 2 5'-deoxyadenosine + 2 L-methionine + 2 reduced [2Fe-2S]-[ferredoxin] [RHEA:16585]
